# OPRD1
Organism: Macaca mulatta

Ligands in cell-cell communication lists:
PDYN: listed by ConnectomeDB2025; inferred from the human pair; PMID 8624732
PENK: listed by ConnectomeDB2025; inferred from the human pair; PMID 39009835
POMC: listed by ConnectomeDB2025; inferred from the human pair; PMID 23800967